Organism: Microbacterium oxydans. Proteins placed by automatic annotation (unreviewed entries).

Sub-pathway: IMP from 5-formamido-1-(5-phospho-D-ribosyl)imidazole-4-carboxamide
Step 1 of 1: IMP cyclohydrolase (EC 3.5.4.10); phosphoribosylaminoimidazolecarboxamide formyltransferase (EC 2.1.2.3). Genes: purH (RS83_02012, A0A0F0L860)
  IMP + H2O = 5-formamido-1-(5-phospho-D-ribosyl)imidazole-4-carboxamide [RHEA:18445]
  (6R)-10-formyltetrahydrofolate + 5-amino-1-(5-phospho-beta-D-ribosyl)imidazole-4-carboxamide = 5-formamido-1-(5-phospho-D-ribosyl)imidazole-4-carboxamide + (6S)-5,6,7,8-tetrahydrofolate [RHEA:22192]

Sub-pathway: N(1)-(5-phospho-D-ribosyl)glycinamide from 5-phospho-alpha-D-ribose 1-diphosphate
Step 1 of 2: amidophosphoribosyltransferase (EC 2.4.2.14). Genes: purF (RS83_00085, A0A0F0LKE2)
  5-phospho-beta-D-ribosylamine + L-glutamate + diphosphate = 5-phospho-alpha-D-ribose 1-diphosphate + L-glutamine + H2O [RHEA:14905]
Step 2 of 2: phosphoribosylamine--glycine ligase (EC 6.3.4.13). Genes: purD (RS83_00097, A0A0F0LMY4)
  5-phospho-beta-D-ribosylamine + glycine + ATP = N(1)-(5-phospho-beta-D-ribosyl)glycinamide + ADP + phosphate + H(+) [RHEA:17453]

Sub-pathway: N(2)-formyl-N(1)-(5-phospho-D-ribosyl)glycinamide from N(1)-(5-phospho-D-ribosyl)glycinamide (10-formyl THF route)
Step 1 of 1: phosphoribosylglycinamide formyltransferase 1 (EC 2.1.2.2). Genes: purN (RS83_02011, A0A0F0LCW3)
  N(1)-(5-phospho-beta-D-ribosyl)glycinamide + (6R)-10-formyltetrahydrofolate = N(2)-formyl-N(1)-(5-phospho-beta-D-ribosyl)glycinamide + (6S)-5,6,7,8-tetrahydrofolate + H(+) [RHEA:15053]

Sub-pathway: 5-amino-1-(5-phospho-D-ribosyl)imidazole from N(2)-formyl-N(1)-(5-phospho-D-ribosyl)glycinamide
Step 1 of 2: phosphoribosylformylglycinamidine synthase (EC 6.3.5.3). Genes: purL (RS83_00371, A0A0F0LFU4), purS (RS83_00245, A0A0F0LH43)
  N(2)-formyl-N(1)-(5-phospho-beta-D-ribosyl)glycinamide + L-glutamine + ATP + H2O = 2-formamido-N(1)-(5-O-phospho-beta-D-ribosyl)acetamidine + L-glutamate + ADP + phosphate + H(+) [RHEA:17129]
Step 1 of 2: phosphoribosylformylglycinamidine synthase (EC 6.3.5.3); glutaminase (EC 3.5.1.2). Genes: purQ (RS83_00246, A0A0F0LIG8)
  N(2)-formyl-N(1)-(5-phospho-beta-D-ribosyl)glycinamide + L-glutamine + ATP + H2O = 2-formamido-N(1)-(5-O-phospho-beta-D-ribosyl)acetamidine + L-glutamate + ADP + phosphate + H(+) [RHEA:17129]
  L-glutamine + H2O = L-glutamate + NH4(+) [RHEA:15889]
Step 2 of 2: phosphoribosylformylglycinamidine cyclo-ligase (EC 6.3.3.1). Genes: purM (RS83_00086, A0A0F0LLP7)
  2-formamido-N(1)-(5-O-phospho-beta-D-ribosyl)acetamidine + ATP = 5-amino-1-(5-phospho-beta-D-ribosyl)imidazole + ADP + phosphate + H(+) [RHEA:23032]

Sub-pathway: 5-amino-1-(5-phospho-D-ribosyl)imidazole-4-carboxylate from 5-amino-1-(5-phospho-D-ribosyl)imidazole (N5-CAIR route)
Step 1 of 2: 5-(carboxyamino)imidazole ribonucleotide synthase (EC 6.3.4.18). Genes: purK (RS83_03497, A0A0F0LA32)
  5-amino-1-(5-phospho-beta-D-ribosyl)imidazole + hydrogencarbonate + ATP = 5-carboxyamino-1-(5-phospho-D-ribosyl)imidazole + ADP + phosphate + 2 H(+) [RHEA:19317]
Step 2 of 2: 5-(carboxyamino)imidazole ribonucleotide mutase (EC 5.4.99.18). Genes: purE (RS83_03496, A0A0F0L7Z6)
  5-carboxyamino-1-(5-phospho-D-ribosyl)imidazole + H(+) = 5-amino-1-(5-phospho-D-ribosyl)imidazole-4-carboxylate [RHEA:13193]

Sub-pathway: 5-amino-1-(5-phospho-D-ribosyl)imidazole-4-carboxamide from 5-amino-1-(5-phospho-D-ribosyl)imidazole-4-carboxylate
Step 1 of 2: phosphoribosylaminoimidazolesuccinocarboxamide synthase (EC 6.3.2.6). Genes: purC (RS83_00229, A0A0F0LGT3)
  5-amino-1-(5-phospho-D-ribosyl)imidazole-4-carboxylate + L-aspartate + ATP = (2S)-2-[5-amino-1-(5-phospho-beta-D-ribosyl)imidazole-4-carboxamido]succinate + ADP + phosphate + 2 H(+) [RHEA:22628]

Sub-pathway: formate from 10-formyl-5,6,7,8-tetrahydrofolate
Step 1 of 1: formyltetrahydrofolate deformylase (EC 3.5.1.10). Genes: purU (RS83_01447, A0A0F0LEB8)
  (6R)-10-formyltetrahydrofolate + H2O = (6S)-5,6,7,8-tetrahydrofolate + formate + H(+) [RHEA:19833]

Pathway: IMP biosynthesis via de novo pathway (purine metabolism) in Microbacterium oxydans.
